Organism: Fragaria vesca

Inferred computationally, by protein orthology, from the curated rice pathway; names of forms and residue numbers follow that pathway's proteins.

Steps, following the curated links (steps without a link are placed after those that make their inputs):

Reaction 1: aspartate kinase
Equation: L-Asp + ATP → L-aspartyl-4-phosphate + ADP
Takes place in: cytosol
Catalyst: aspartate kinase, aspartate kinase activity (EC 2.7.2.4)
Where:
  L-Asp = L-aspartate(1-)
  L-aspartyl-4-phosphate = 4-phospho-L-aspartic acid
  aspartate kinase = any of mrna01389.1-v1.0-hybrid, mrna12400.1-v1.0-hybrid
Followed by: step 2

Reaction 2: aspartate-semialdehyde dehydrogenase
Equation: L-aspartyl-4-phosphate + NADPH + H+ → L-aspartate-semialdehyde + NADP+ + Pi
Takes place in: cytosol
Catalyst: Homologues of semialdehyde dehydrogenase (LOC_OS03G42110.1), aspartate-semialdehyde dehydrogenase (NADP+) activity (EC 1.2.1.11)
Where:
  L-aspartate-semialdehyde = L-aspartic 4-semialdehyde
  Homologues of semialdehyde dehydrogenase (LOC_OS03G42110.1) = any of mrna31915.1-v1.0-hybrid, mrna31916.1-v1.0-hybrid
Followed by: step 3
Leads on, in another pathway, to: homoserine dehydrogenase

Reaction 3: dihydrodipicolinate synthase
Equation: L-aspartate-semialdehyde + PYR → L-2,3-dihydrodipicolinate + 2 H2O
Takes place in: cytosol
Catalyst: mrna19393.1-v1.0-hybrid, 4-hydroxy-tetrahydrodipicolinate synthase activity (EC 4.3.3.7)
Where:
  PYR = pyruvate
  L-2,3-dihydrodipicolinate = (S)-2,3-dihydrodipicolinic acid
Followed by: step 4
Leads on, in another pathway, to: dihydrodipicolinate reductase plastidic

Reaction 4: dihydrodipicolinate reductase
Equation: L-2,3-dihydrodipicolinate + NAD(P)H + H+ → tetrahydrodipicolinate + NAD(P)+
Takes place in: cytosol
Catalyst: dihydrodipicolinate reductase, 4-hydroxy-tetrahydrodipicolinate reductase activity (EC 1.17.1.8)
Where:
  NAD(P)H = any of NADH, NADPH
  tetrahydrodipicolinate = (S)-2,3,4,5-tetrahydrodipicolinate(2-)
  NAD(P)+ = any of NAD+, NADP+
  dihydrodipicolinate reductase = any of mrna13319.1-v1.0-hybrid, Homologues of semialdehyde dehydrogenase (LOC_OS03G42110.1), mrna31172.1-v1.0-hybrid, mrna17083.1-v1.0-hybrid, Homologues of glyceraldehyde-3-phosphate dehydrogenase (LOC_OS04G40950.1), Homologues of glyceraldehyde-3-phosphate dehydrogenase (LOC_OS08G03290.1)
  Homologues of glyceraldehyde-3-phosphate dehydrogenase (LOC_OS04G40950.1) = any of mrna18492.1-v1.0-hybrid, mrna22701.1-v1.0-hybrid, mrna26415.1-v1.0-hybrid, mrna26417.1-v1.0-hybrid
  Homologues of glyceraldehyde-3-phosphate dehydrogenase (LOC_OS08G03290.1) = any of mrna18492.1-v1.0-hybrid, mrna22701.1-v1.0-hybrid, mrna26415.1-v1.0-hybrid, mrna26417.1-v1.0-hybrid
Leads on, in another pathway, to: diaminopimelate aminotransferase plastidic

Reaction 5: diaminopimelate decarboxylase
Equation: meso-diaminopimelate → CO2 + L-Lys
Takes place in: cytosol
Catalyst: mrna03461.1-v1.0-hybrid, diaminopimelate decarboxylase activity (EC 4.1.1.20)
Where:
  meso-diaminopimelate = meso-2,6-diaminopimelic acid
  L-Lys = L-lysinium(1+)

Members (13): mrna01389.1-v1.0-hybrid, mrna03461.1-v1.0-hybrid, mrna12400.1-v1.0-hybrid, mrna13319.1-v1.0-hybrid, mrna17083.1-v1.0-hybrid, mrna18492.1-v1.0-hybrid, mrna19393.1-v1.0-hybrid, mrna22701.1-v1.0-hybrid, mrna26415.1-v1.0-hybrid, mrna26417.1-v1.0-hybrid, mrna31172.1-v1.0-hybrid, mrna31915.1-v1.0-hybrid, mrna31916.1-v1.0-hybrid

These steps make up the pathway: Lysine biosynthesis I
Plant Reactome R-FVE-1119273; GO: obsolete L-lysine biosynthetic process via diaminopimelate and N-succinyl-2-amino-6-ketopimelate (GO:0033359)

Parent pathway: Amino acid biosynthesis